Porphyrin metabolism - Pelosinus sp. UFO1
KEGG pathway puf00860
Organism: Pelosinus sp. UFO1 (Prokaryotes > Bacteria > other Bacillota > Pelosinus)
The steps and any description are KEGG's general ones. This genome's genes are matched to them by orthology.
Class: Metabolism > Metabolism of cofactors and vitamins

Porphyrins are a group of chemical compounds with the backbone ring structure consisting of four linked pyrrole units. Metal complexes of porphyrins, as well as those of corrinoids with the one-carbon shorter ring structure, play important biological roles. They include iron-containing heme, magnesium-containing chlorophyll, nickel-containing coenzyme F430 and cobalt-containing cobamide (such as vitamin B12 coenzyme) as shown in this map.

## Cobalamin biosynthesis, anaerobic, uroporphyrinogen III => sirohydrochlorin => cobyrinate a,c-diamide (module M00924, complete in this genome)
1) Uroporphyrinogen III => Precorrin 2. 2 S-Adenosyl-L-methionine + Uroporphyrinogen III <=> 2 S-Adenosyl-L-homocysteine + Precorrin 2 (R03194, EC 2.1.1.107). Catalysed by uroporphyrinogen III methyltransferase / synthase: UFO1_0018.
2) Precorrin 2 => Sirohydrochlorin. Precorrin 2 + NAD+ <=> Sirohydrochlorin + NADH + H+ (R03947, EC 1.3.1.76). Catalysed by precorrin-2 dehydrogenase: UFO1_0015.
3) Sirohydrochlorin => Cobalt-sirohydrochlorin. Sirohydrochlorin + Cobalt ion <=> Cobalt-sirohydrochlorin + 2 H+ (R05807, EC 4.99.1.3). Catalysed by sirohydrochlorin cobaltochelatase: UFO1_0852, UFO1_1006, UFO1_3780.
4) Cobalt-sirohydrochlorin => Cobalt-factor III. Cobalt-sirohydrochlorin + S-Adenosyl-L-methionine <=> Cobalt-factor III + S-Adenosyl-L-homocysteine (R05808, EC 2.1.1.151). Catalysed by precorrin-2/cobalt-factor-2 C20-methyltransferase: UFO1_1018.
5) Cobalt-factor III => Cobalt-precorrin 4. S-Adenosyl-L-methionine + Cobalt-factor III + Reduced acceptor <=> S-Adenosyl-L-homocysteine + Cobalt-precorrin 4 + Acceptor (R11580, EC 2.1.1.272). Catalysed by precorrin-3B C17-methyltransferase / cobalt-factor III methyltransferase: UFO1_2216.
6) Cobalt-precorrin 4 => Cobalt-precorrin 5A. Cobalt-precorrin 4 + S-Adenosyl-L-methionine <=> Cobalt-precorrin 5A + S-Adenosyl-L-homocysteine (R05810, EC 2.1.1.271). Catalysed by precorrin-4/cobalt-precorrin-4 C11-methyltransferase: UFO1_2218.
7) Cobalt-precorrin 5A => Cobalt-precorrin 5B. Cobalt-precorrin 5A + H2O <=> Cobalt-precorrin 5B + Acetaldehyde (R07772, EC 3.7.1.12). Catalysed by cobalt-precorrin 5A hydrolase: UFO1_2217.
8) Cobalt-precorrin 5B => Cobalt-precorrin 6. Cobalt-precorrin 5B + S-Adenosyl-L-methionine <=> Cobalt-precorrin 6 + S-Adenosyl-L-homocysteine (R07773, EC 2.1.1.195). Catalysed by cobalt-precorrin-5B (C1)-methyltransferase: UFO1_2221.
9) Cobalt-precorrin 6 => Cobalt-dihydro-precorrin 6. Cobalt-precorrin 6 + NADH + H+ <=> Cobalt-dihydro-precorrin 6 + NAD+ (R05812, EC 1.3.1.106). Catalysed by precorrin-6A/cobalt-precorrin-6A reductase: UFO1_2215.
10) Cobalt-dihydro-precorrin 6 => Cobalt-precorrin 7. Cobalt-dihydro-precorrin 6 + S-Adenosyl-L-methionine <=> Cobalt-precorrin 7 + S-Adenosyl-L-homocysteine + CO2 (R07774, EC 2.1.1.196). Catalysed by cobalt-precorrin-6B (C15)-methyltransferase: UFO1_2219.
11) Cobalt-precorrin 7 => Cobalt-precorrin 8. Cobalt-precorrin 7 + S-Adenosyl-L-methionine <=> Cobalt-precorrin 8 + S-Adenosyl-L-homocysteine (R07775, EC 2.1.1.289). Catalysed by cobalt-precorrin-7 (C5)-methyltransferase: UFO1_2220.
12) Cobalt-precorrin 8 <=> Cobyrinate (R05814, EC 5.4.99.60). Catalysed by precorrin-8X/cobalt-precorrin-8 methylmutase: UFO1_2214.
13) Cobyrinate => Cob(II)yrinate a,c diamide. Cobyrinate + 2 L-Glutamine + 2 ATP + 2 H2O <=> Cob(II)yrinate a,c diamide + 2 L-Glutamate + 2 ADP + 2 Orthophosphate (R05815, EC 6.3.5.11). Catalysed by cobyrinic acid a,c-diamide synthase: UFO1_2213.

## Cobalamin biosynthesis, cobyrinate a,c-diamide => cobalamin (module M00122, complete in this genome)
1) Cob(II)yrinate a,c diamide => Adenosyl cobyrinate a,c diamide. 2 ATP + 2 Cob(II)yrinate a,c diamide + [Reduced NADPH---hemoprotein reductase] <=> 2 Triphosphate + 2 Adenosyl cobyrinate a,c diamide + [Oxidized NADPH---hemoprotein reductase] (R12184, EC 2.5.1.17). Catalysed by cob(I)alamin adenosyltransferase: UFO1_2044, UFO1_3825; cob(I)alamin adenosyltransferase: UFO1_1007, UFO1_2028.
2) Adenosyl cobyrinate a,c diamide => Adenosyl cobyrinate hexaamide. Adenosyl cobyrinate a,c diamide + 4 L-Glutamine + 4 ATP + 4 H2O <=> Adenosyl cobyrinate hexaamide + 4 L-Glutamate + 4 Orthophosphate + 4 ADP (R05225, EC 6.3.5.10). Catalysed by adenosylcobyric acid synthase: UFO1_2211.
3) Adenosyl cobyrinate hexaamide => Adenosyl cobinamide. ATP + Adenosyl cobyrinate hexaamide + (R)-1-Aminopropan-2-ol <=> ADP + Orthophosphate + Adenosyl cobinamide (R07302, EC 6.3.1.10). Catalysed by adenosylcobinamide-phosphate synthase: UFO1_2210.
4) Adenosyl cobinamide => Adenosyl cobinamide phosphate. Adenosyl cobinamide + ATP <=> Adenosyl cobinamide phosphate + ADP (R05221, EC 2.7.1.156). Catalysed by adenosylcobinamide kinase / adenosylcobinamide-phosphate guanylyltransferase: UFO1_2212. Alternatively: Adenosyl cobinamide + GTP <=> Adenosyl cobinamide phosphate + GDP (R06558, EC 2.7.1.156). Catalysed by adenosylcobinamide kinase / adenosylcobinamide-phosphate guanylyltransferase: UFO1_2212.
- Alternative to steps 3-4: Adenosyl cobyrinate hexaamide => Adenosyl cobinamide phosphate. Adenosyl cobyrinate hexaamide + D-1-Aminopropan-2-ol O-phosphate + ATP <=> Adenosyl cobinamide phosphate + ADP + Orthophosphate (R06529, EC 6.3.1.10). Catalysed by adenosylcobinamide-phosphate synthase: UFO1_2210.
5) Adenosyl cobinamide phosphate => Adenosine-GDP-cobinamide. Adenosyl cobinamide phosphate + GTP <=> Adenosine-GDP-cobinamide + Diphosphate (R05222, EC 2.7.7.62). Catalysed by adenosylcobinamide kinase / adenosylcobinamide-phosphate guanylyltransferase: UFO1_2212.
6) New starting compound: Dimethylbenzimidazole => N1-(5-Phospho-alpha-D-ribosyl)-5,6-dimethylbenzimidazole. Nicotinate D-ribonucleotide + Dimethylbenzimidazole <=> Nicotinate + N1-(5-Phospho-alpha-D-ribosyl)-5,6-dimethylbenzimidazole + H+ (R04148, EC 2.4.2.21). Catalysed by nicotinate-nucleotide--dimethylbenzimidazole phosphoribosyltransferase: UFO1_0379, UFO1_0380, UFO1_1108.
7) N1-(5-Phospho-alpha-D-ribosyl)-5,6-dimethylbenzimidazole => alpha-Ribazole. N1-(5-Phospho-alpha-D-ribosyl)-5,6-dimethylbenzimidazole + H2O <=> alpha-Ribazole + Orthophosphate (R04594, EC 3.1.3.73). Catalysed by alpha-ribazole phosphatase: UFO1_1107.
8) Adenosine-GDP-cobinamide + alpha-Ribazole => Cobamide coenzyme. Cobamide coenzyme + GMP <=> Adenosine-GDP-cobinamide + alpha-Ribazole (R05223, EC 2.7.8.26). Catalysed by adenosylcobinamide-GDP ribazoletransferase: UFO1_1106, UFO1_2209.

## Heme biosynthesis, archaea, siroheme => heme (module M00847, complete in this genome)
1) Siroheme => 12,18-Didecarboxysiroheme. Siroheme <=> 12,18-Didecarboxysiroheme + 2 CO2 (R12000, EC 4.1.1.111). Catalysed by siroheme decarboxylase: UFO1_3026, UFO1_3027, UFO1_3410, UFO1_3411.
2) 12,18-Didecarboxysiroheme <=> Fe-coproporphyrin III (R12001). Catalysed by Fe-coproporphyrin III synthase: UFO1_4340.
3) Fe-coproporphyrin III => Heme. Fe-coproporphyrin III + 2 S-Adenosyl-L-methionine <=> Heme + 2 CO2 + 2 5'-Deoxyadenosine + 2 L-Methionine (R12002, EC 1.3.98.6). Catalysed by AdoMet-dependent heme synthase: UFO1_2676.

## Siroheme biosynthesis, glutamyl-tRNA => siroheme (module M00846, partly present)
1) L-Glutamyl-tRNA(Glu) => (S)-4-Amino-5-oxopentanoate. L-Glutamyl-tRNA(Glu) + NADPH + H+ <=> (S)-4-Amino-5-oxopentanoate + tRNA(Glu) + NADP+ (R04109, EC 1.2.1.70). Catalysed by glutamyl-tRNA reductase: UFO1_0016.
2) (S)-4-Amino-5-oxopentanoate => 5-Aminolevulinate. 5-Aminolevulinate <=> (S)-4-Amino-5-oxopentanoate (R02272, EC 5.4.3.8). Catalysed by glutamate-1-semialdehyde 2,1-aminomutase: UFO1_0020.
3) 5-Aminolevulinate => Porphobilinogen. 2 5-Aminolevulinate <=> Porphobilinogen + 2 H2O (R00036, EC 4.2.1.24). Catalysed by porphobilinogen synthase: UFO1_0019.
4) Porphobilinogen => Hydroxymethylbilane. 4 Porphobilinogen + H2O <=> Hydroxymethylbilane + 4 Ammonia (R00084, EC 2.5.1.61). Catalysed by hydroxymethylbilane synthase: UFO1_0017.
5) Hydroxymethylbilane => Uroporphyrinogen III. Hydroxymethylbilane <=> Uroporphyrinogen III + H2O (R03165, EC 4.2.1.75). Catalysed by uroporphyrinogen III methyltransferase / synthase: UFO1_0018.
6) Uroporphyrinogen III => Precorrin 2. Reaction R03194 (UFO1_0018), as in step 1 of module M00924.
7) Precorrin 2 => Sirohydrochlorin. Reaction R03947 (UFO1_0015), as in step 2 of module M00924.
8) Sirohydrochlorin => Siroheme. Reaction R02864. No gene is listed for this step.

## Cobalamin biosynthesis, aerobic, uroporphyrinogen III => precorrin 2 => cobyrinate a,c-diamide (module M00925, partly present)
1) Uroporphyrinogen III => Precorrin 2. Reaction R03194 (UFO1_0018), as in step 1 of module M00924.
2) Precorrin 2 => Precorrin 3A. S-Adenosyl-L-methionine + Precorrin 2 <=> S-Adenosyl-L-homocysteine + Precorrin 3A + H+ (R03948, EC 2.1.1.130). Catalysed by precorrin-2/cobalt-factor-2 C20-methyltransferase: UFO1_1018.
3) Precorrin 3A => Precorrin 3B. Reaction R05217. No gene is listed for this step.
4) Precorrin 3B => Precorrin 4. S-Adenosyl-L-methionine + Precorrin 3B <=> S-Adenosyl-L-homocysteine + Precorrin 4 (R05180, EC 2.1.1.131). Catalysed by precorrin-3B C17-methyltransferase / cobalt-factor III methyltransferase: UFO1_2216.
5) Precorrin 4 => Precorrin 5. S-Adenosyl-L-methionine + Precorrin 4 <=> S-Adenosyl-L-homocysteine + Precorrin 5 (R05181, EC 2.1.1.133). Catalysed by precorrin-4/cobalt-precorrin-4 C11-methyltransferase: UFO1_2218.
6) Precorrin 5 => Precorrin 6X. Reaction R05219. No gene is listed for this step.
7) Precorrin 6X => Precorrin 6Y. Precorrin 6Y + NADP+ <=> Precorrin 6X + NADPH + H+ (R05150, EC 1.3.1.54). Catalysed by precorrin-6A/cobalt-precorrin-6A reductase: UFO1_2215.
8) Precorrin 6Y => Precorrin 8X. Reaction R05149. No gene is listed for this step.
9) Precorrin 8X <=> Hydrogenobyrinate (R05177, EC 5.4.99.61). Catalysed by precorrin-8X/cobalt-precorrin-8 methylmutase: UFO1_2214.
10) Hydrogenobyrinate => Hydrogenobyrinate a,c diamide. Hydrogenobyrinate + 2 L-Glutamine + 2 ATP + 2 H2O <=> Hydrogenobyrinate a,c diamide + 2 Orthophosphate + 2 L-Glutamate + 2 ADP (R05224, EC 6.3.5.9). Catalysed by cobyrinic acid a,c-diamide synthase: UFO1_2213.
11) Hydrogenobyrinate a,c diamide => Cob(II)yrinate a,c diamide. Reaction R05227. No gene is listed for this step.

## Further reactions
- Uroporphyrinogen III => Coproporphyrinogen III. Uroporphyrinogen III <=> Coproporphyrinogen III + 4 CO2 (R03197, EC 4.1.1.37). Catalysed by uroporphyrinogen decarboxylase: UFO1_2826.
- Cob(I)yrinate a,c diamide => Adenosyl cobyrinate a,c diamide. Cob(I)yrinate a,c diamide + ATP <=> Adenosyl cobyrinate a,c diamide + Triphosphate (R05220, EC 2.5.1.17). Catalysed by cob(I)alamin adenosyltransferase: UFO1_2044, UFO1_3825; cob(I)alamin adenosyltransferase: UFO1_1007, UFO1_2028.
- Uroporphyrinogen I => Coproporphyrinogen I. Uroporphyrinogen I <=> Coproporphyrinogen I + 4 CO2 (R04972, EC 4.1.1.37). Catalysed by uroporphyrinogen decarboxylase: UFO1_2826.
- Protoporphyrin => Magnesium protoporphyrin. ATP + Protoporphyrin + Magnesium cation + H2O <=> ADP + Orthophosphate + Magnesium protoporphyrin + 2 H+ (R03877, EC 6.6.1.1). Catalysed by magnesium chelatase subunit D: UFO1_1909; magnesium chelatase subunit I: UFO1_1908.
- Cob(I)alamin => Cobamide coenzyme. ATP + Cob(I)alamin <=> Triphosphate + Cobamide coenzyme (R01492, EC 2.5.1.17). Catalysed by cob(I)alamin adenosyltransferase: UFO1_2044, UFO1_3825; cob(I)alamin adenosyltransferase: UFO1_1007, UFO1_2028.
- L-Threonine => L-Threonine O-3-phosphate. L-Threonine + ATP <=> L-Threonine O-3-phosphate + ADP (R06531, EC 2.7.1.177). Catalysed by L-threonine kinase: UFO1_2208.
- L-Threonine O-3-phosphate => D-1-Aminopropan-2-ol O-phosphate. L-Threonine O-3-phosphate <=> D-1-Aminopropan-2-ol O-phosphate + CO2 (R06530, EC 4.1.1.81). Catalysed by threonine-phosphate decarboxylase: UFO1_2207.
- Cobinamide => Adenosyl cobinamide. ATP + Cobinamide <=> Triphosphate + Adenosyl cobinamide (R07268, EC 2.5.1.17). Catalysed by cob(I)alamin adenosyltransferase: UFO1_2044, UFO1_3825; cob(I)alamin adenosyltransferase: UFO1_1007, UFO1_2028.

## Other genes on the map
- [EC:6.6.1.1]

## Modules complete in this genome
- Cobalamin biosynthesis, cobyrinate a,c-diamide => cobalamin (M00122)
- Heme biosynthesis, archaea, siroheme => heme (M00847)
- Cobalamin biosynthesis, anaerobic, uroporphyrinogen III => sirohydrochlorin => cobyrinate a,c-diamide (M00924)
